Protein translocation > chloroplast > inner envelope TIC translocation system > translocation channel (Tic110)
Lotus japonicus, MapMan bin assignment (PLAZA 5.0)

Identifier: 23.1.3.2
Parent bin: Protein translocation > chloroplast > inner envelope TIC translocation system

Genes assigned to this bin (1):
- LjContig00141g0011314
